L-threonine degradation via oxydo-reductase pathway in Flavobacterium micromati

Class: Amino-acid degradation. Proteins placed by automatic annotation (unreviewed entries).

Sub-pathway: glycine from L-threonine
Step 2 of 2: glycine C-acetyltransferase (EC 2.3.1.29). Genes: kbl (SAMN05444372_101320, A0A1M5FVU2)
  glycine + acetyl-CoA = (2S)-2-amino-3-oxobutanoate + CoA [RHEA:20736]
